Pantothenate and CoA biosynthesis in Hyperthermus butylicus DSM 5456
Subsystem of KBase model GCF_000015145.1, a genome-scale metabolic model of Hyperthermus butylicus DSM 5456. It holds 11 reactions and 6 genes.
The model file names no subsystems; reactions are grouped by the subsystem or pathway that their identifiers have in BiGG, VMH, KEGG or MetaCyc, so a group may be only a fragment of its pathway.

1. ATP:pantothenate 4'-phosphotransferase (rxn12510_c0), EC 2.7.1.33
   ATP + PAN ⇌ ADP + H+ + 4-phosphopantothenate  (cytosol)
   Genes: HBUT_RS07460

2. (R)-4'-Phosphopantothenate:L-cysteine ligase (rxn09177_c0), EC 6.3.2.5
   CTP + L-Cysteine + 4-phosphopantothenate → PPi + CMP + 2 H+ + (R)-4'-Phosphopantothenoyl-L-cysteine  (cytosol)
   Genes: coaBC

3. N-[(R)-4'-Phosphopantothenoyl]-L-cysteine carboxy-lyase (rxn02341_c0), EC 4.1.1.36
   H+ + (R)-4'-Phosphopantothenoyl-L-cysteine → CO2 + Phosphopantetheine  (cytosol)
   Genes: coaBC

4. [Acyl-carrier-protein] 4'-pantetheine-phosphohydrolase (rxn06022_c0), EC 3.1.4.14
   2 H+ + Phosphopantetheine + apo-ACP → H2O + ACP  (cytosol)

5. ATP:pantetheine-4'-phosphate adenylyltransferase (rxn02175_c0), EC 2.7.7.3
   ATP + Phosphopantetheine → PPi + Dephospho-CoA  (cytosol)

6. ATP:dephospho-CoA 3'-phosphotransferase (rxn00100_c0), EC 2.7.1.24
   ATP + Dephospho-CoA → ADP + CoA + H+  (cytosol)
   Genes: HBUT_RS01780

7. (R)-4'-Phosphopantothenate:L-cysteine ligase (rxn12512_c0), EC 6.3.2.5, 6.3.2.51
   ATP + L-Cysteine + 4-phosphopantothenate → PPi + AMP + 2 H+ + (R)-4'-Phosphopantothenoyl-L-cysteine  (cytosol)
   Genes: coaBC

8. (R)-Pantoate:NADP+ 2-oxidoreductase (rxn01790_c0), EC 1.1.1.169
   NADP + Pantoate ⇌ NADPH + H+ + 2-Dehydropantoate  (cytosol)
   Genes: HBUT_RS07980 and HBUT_RS02370

9. 5,10-Methylenetetrahydrofolate:3-methyl-2-oxobutanoate hydroxymethyltransferase (rxn00912_c0), EC 2.1.2.11
   H2O + 3-Methyl-2-oxobutanoate + 5-10-Methylenetetrahydrofolate ⇌ Tetrahydrofolate + 2-Dehydropantoate  (cytosol)
   Genes: panB

10. 2,3-Dihydroxy-3-methylbutanoate:NADP+ oxidoreductase (isomerizing) (rxn02186_c0), EC 1.1.1.86
   NADPH + H+ + ALCTT → NADP + 2,3-Dihydroxy-isovalerate  (cytosol)

11. 2,3-Dihydroxy-3-methylbutanoate hydro-lyase (rxn00898_c0), EC 4.2.1.9
   2,3-Dihydroxy-isovalerate → H2O + 3-Methyl-2-oxobutanoate  (cytosol)